MapMan bin: Protein translocation > nucleus > nucleocytoplasmic transport > nuclear pore complex (NPC) > outer ring > scaffold nucleoporin (NUP75/85)
Species: Triticum dicoccoides
Database: MapMan bin assignment (PLAZA 5.0)
Identifier: 23.5.1.1.1.5
Parent bin: Protein translocation > nucleus > nucleocytoplasmic transport > nuclear pore complex (NPC) > outer ring

Genes assigned to this bin (2):
- LOC119276828 (nuclear pore complex protein NUP85-like)
- LOC119268872 (nuclear pore complex protein NUP85-like)
